Riboflavin biosynthesis in Olleya aquimaris

Class: Cofactor biosynthesis. Proteins placed by automatic annotation (unreviewed entries).

Sub-pathway: 2-hydroxy-3-oxobutyl phosphate from D-ribulose 5-phosphate
Step 1 of 1: 3,4-dihydroxy-2-butanone-4-phosphate synthase (EC 4.1.99.12). Genes: ribB (LY08_00946, A0A327RLQ6)
  D-ribulose 5-phosphate = (2S)-2-hydroxy-3-oxobutyl phosphate + formate + H(+) [RHEA:18457]

Sub-pathway: 5-amino-6-(D-ribitylamino)uracil from GTP
Step 2 of 4: diaminohydroxyphosphoribosylaminopyrimidine deaminase (EC 3.5.4.26); 5-amino-6-(5-phosphoribosylamino)uracil reductase (EC 1.1.1.193). Genes: LY08_00884 (A0A327RLL5)
  2,5-diamino-6-hydroxy-4-(5-phosphoribosylamino)-pyrimidine + H2O + H(+) = 5-amino-6-(5-phospho-D-ribosylamino)uracil + NH4(+) [RHEA:21868]
  5-amino-6-(5-phospho-D-ribitylamino)uracil + NADP(+) = 5-amino-6-(5-phospho-D-ribosylamino)uracil + NADPH + H(+) [RHEA:17845]

Sub-pathway: riboflavin from 2-hydroxy-3-oxobutyl phosphate and 5-amino-6-(D-ribitylamino)uracil
Step 1 of 2: 6,7-dimethyl-8-ribityllumazine synthase (EC 2.5.1.78). Genes: ribH (LY08_00556, A0A327RJZ6)
  (2S)-2-hydroxy-3-oxobutyl phosphate + 5-amino-6-(D-ribitylamino)uracil = 6,7-dimethyl-8-(1-D-ribityl)lumazine + phosphate + 2 H2O + H(+) [RHEA:26152]
